Vesicle trafficking > target membrane tethering > TRAPP (Trafficking-Protein-Particle) complexes > TRAPP-I/II/III complex-shared components > TRS33 component
Galdieria sulphuraria, MapMan bin assignment (Mercator4 X4, Ensembl Plants 39)

Identifier: 22.7.7.1.6
Parent bin: Vesicle trafficking > target membrane tethering > TRAPP (Trafficking-Protein-Particle) complexes > TRAPP-I/II/III complex-shared components

Genes assigned to this bin (1):
- Gasu_08830 (uncharacterized protein)
